Organism: Xenorhabdus eapokensis. Proteins placed by automatic annotation (unreviewed entries).

Member: glutathione gamma-glutamate hydrolase (EC 3.4.19.13); gamma-glutamyltransferase (EC 2.3.2.2). Genes: Xedl_01119 (A0A1Q5TVY3)
  an S-substituted glutathione + H2O = an S-substituted L-cysteinylglycine + L-glutamate [RHEA:59468]
  glutathione + H2O = L-cysteinylglycine + L-glutamate [RHEA:28807]
  an N-terminal (5-L-glutamyl)-[peptide] + an alpha-amino acid = 5-L-glutamyl amino acid + an N-terminal L-alpha-aminoacyl-[peptide] [RHEA:23904]

Pathway: glutathione metabolism (sulfur metabolism) in Xenorhabdus eapokensis.
